Pathway: Lysine biosynthesis - Pseudomonas taetrolens
KEGG pathway ptae00300
Organism: Pseudomonas taetrolens (Prokaryotes > Bacteria > other Gammaproteobacteria > Pseudomonas)
Projected from a reference pathway through KEGG orthologs, so not all of it need apply to this organism.
Class: Metabolism > Amino acid metabolism

[Lysine biosynthesis, succinyl-DAP pathway, aspartate => lysine (module M00016, complete in this genome)]
(1) L-Aspartate => 4-Phospho-L-aspartate. ATP + L-Aspartate <=> ADP + 4-Phospho-L-aspartate (R00480, EC 2.7.2.4). Catalysed by aspartate kinase: lysC (NCTC10697_03311).
(2) 4-Phospho-L-aspartate => L-Aspartate 4-semialdehyde. L-Aspartate 4-semialdehyde + Orthophosphate + NADP+ <=> 4-Phospho-L-aspartate + NADPH + H+ (R02291, EC 1.2.1.11). Catalysed by aspartate-semialdehyde dehydrogenase: asd (NCTC10697_02600).
(3) L-Aspartate 4-semialdehyde => (2S,4S)-4-Hydroxy-2,3,4,5-tetrahydrodipicolinate. L-Aspartate 4-semialdehyde + Pyruvate <=> (2S,4S)-4-Hydroxy-2,3,4,5-tetrahydrodipicolinate + H2O (R10147, EC 4.3.3.7). Catalysed by 4-hydroxy-tetrahydrodipicolinate synthase: dapA_1 (NCTC10697_01355).
(4) (2S,4S)-4-Hydroxy-2,3,4,5-tetrahydrodipicolinate => 2,3,4,5-Tetrahydrodipicolinate. 2,3,4,5-Tetrahydrodipicolinate + NAD+ + H2O <=> (2S,4S)-4-Hydroxy-2,3,4,5-tetrahydrodipicolinate + NADH + H+ (R04198, EC 1.17.1.8). Catalysed by 4-hydroxy-tetrahydrodipicolinate reductase: dapB (NCTC10697_03812). Alternatively: 2,3,4,5-Tetrahydrodipicolinate + NADP+ + H2O <=> (2S,4S)-4-Hydroxy-2,3,4,5-tetrahydrodipicolinate + NADPH + H+ (R04199, EC 1.17.1.8). Catalysed by 4-hydroxy-tetrahydrodipicolinate reductase: dapB.
(5) 2,3,4,5-Tetrahydrodipicolinate => N-Succinyl-2-L-amino-6-oxoheptanedioate. Succinyl-CoA + 2,3,4,5-Tetrahydrodipicolinate + H2O <=> CoA + N-Succinyl-2-L-amino-6-oxoheptanedioate (R04365, EC 2.3.1.117). Catalysed by 2,3,4,5-tetrahydropyridine-2,6-dicarboxylate N-succinyltransferase: dapD (NCTC10697_03464).
(6) N-Succinyl-2-L-amino-6-oxoheptanedioate <=> N-Succinyl-LL-2,6-diaminoheptanedioate. N-Succinyl-LL-2,6-diaminoheptanedioate + 2-Oxoglutarate <=> N-Succinyl-2-L-amino-6-oxoheptanedioate + L-Glutamate (R04475, EC 2.6.1.17). Catalysed by acetylornithine/N-succinyldiaminopimelate aminotransferase: argD4 (NCTC10697_00431); N-succinyldiaminopimelate aminotransferase: dapL_2 (NCTC10697_03461).
(7) N-Succinyl-LL-2,6-diaminoheptanedioate => LL-2,6-Diaminoheptanedioate. N-Succinyl-LL-2,6-diaminoheptanedioate + H2O <=> Succinate + LL-2,6-Diaminoheptanedioate (R02734, EC 3.5.1.18). Catalysed by succinyl-diaminopimelate desuccinylase: dapE (NCTC10697_03469).
(8) LL-2,6-Diaminoheptanedioate <=> meso-2,6-Diaminoheptanedioate (R02735, EC 5.1.1.7). Catalysed by diaminopimelate epimerase: dapF (NCTC10697_00056).
(9) meso-2,6-Diaminoheptanedioate => L-Lysine. meso-2,6-Diaminoheptanedioate <=> L-Lysine + CO2 (R00451, EC 4.1.1.20). Catalysed by diaminopimelate decarboxylase: lysA_1 (NCTC10697_00055), lysA_2 (NCTC10697_01375).

[Further reactions]
- 2-Oxoadipate <=> L-2-Aminoadipate. L-2-Aminoadipate + 2-Oxoglutarate <=> 2-Oxoadipate + L-Glutamate (R01939, EC 2.6.1.39). Catalysed by 2-aminoadipate transaminase: lysN (NCTC10697_02905).
- meso-2,6-Diaminoheptanedioate => UDP-N-acetylmuramoyl-L-alanyl-gamma-D-glutamyl-meso-2,6-diaminopimelate. ATP + UDP-N-acetylmuramoyl-L-alanyl-D-glutamate + meso-2,6-Diaminoheptanedioate <=> ADP + Orthophosphate + UDP-N-acetylmuramoyl-L-alanyl-gamma-D-glutamyl-meso-2,6-diaminopimelate (R02788, EC 6.3.2.13). Catalysed by UDP-N-acetylmuramoyl-L-alanyl-D-glutamate--2,6-diaminopimelate ligase: murE (NCTC10697_00856).
- UDP-N-acetylmuramoyl-L-alanyl-gamma-D-glutamyl-meso-2,6-diaminopimelate => UDP-N-acetylmuramoyl-L-alanyl-D-glutamyl-6-carboxy-L-lysyl-D-alanyl-D-alanine. ATP + UDP-N-acetylmuramoyl-L-alanyl-gamma-D-glutamyl-meso-2,6-diaminopimelate + D-Alanyl-D-alanine <=> ADP + Orthophosphate + UDP-N-acetylmuramoyl-L-alanyl-D-glutamyl-6-carboxy-L-lysyl-D-alanyl-D-alanine (R04617, EC 6.3.2.10). Catalysed by UDP-N-acetylmuramoyl-tripeptide--D-alanyl-D-alanine ligase: murF_1 (NCTC10697_00857).
- L-Homoserine <=> L-Aspartate 4-semialdehyde. L-Homoserine + NAD+ <=> L-Aspartate 4-semialdehyde + NADH + H+ (R01773, EC 1.1.1.3). Catalysed by homoserine dehydrogenase: hom (NCTC10697_03512).
- L-Homoserine <=> L-Aspartate 4-semialdehyde. L-Homoserine + NADP+ <=> L-Aspartate 4-semialdehyde + NADPH + H+ (R01775, EC 1.1.1.3). Catalysed by homoserine dehydrogenase: hom.

[Modules complete in this genome]
- Lysine biosynthesis, succinyl-DAP pathway, aspartate => lysine (M00016)
